One subsystem of AGORA2 Enterococcus faecalis ERR2221341, a genome-scale metabolic model of Enterococcus faecalis ERR2221341, version 2.01: 7 reactions and 5 genes.

- Citrate → Acetate + Oxaloacetate in the cytosol. Citrate Lyase (EC 4.1.3.6), encoded by ERR2221341.contigs.RAST.CDS.1188 or ERR2221341.contigs.RAST.CDS.1189 or ERR2221341.contigs.RAST.CDS.1187.
- L-malate + NAD+ ⇌ H+ + NADH + Oxaloacetate in the cytosol. Malate Dehydrogenase (EC 1.1.1.299, 1.1.1.37), encoded by ERR2221341.contigs.RAST.CDS.486.
- Fumarate + Menaquinol 8 → Menaquinone 8 + Succinate in the cytosol. fumarate reductase (EC 1.3.99.1), encoded by unknown genes and ERR2221341.contigs.RAST.CDS.1525 and unknown genes.
- FAD + Succinate ⇌ FADH2 + Fumarate in the cytosol. succinate dehydrogenase (EC 1.3.5.2), encoded by ERR2221341.contigs.RAST.CDS.1525.
- 2-Demethylmenaquinol 8 + Fumarate → 2-Demethylmenaquinone 8 + Succinate in the cytosol. fumarate reductase (EC 1.3.99.1), encoded by unknown genes and ERR2221341.contigs.RAST.CDS.1525 and unknown genes.
- Ubiquinone-8 + Succinate → Fumarate + Ubiquinol-8 in the cytosol. succinate dehydrogenase (irreversible) (EC 1.3.5.2), encoded by unknown gene and ERR2221341.contigs.RAST.CDS.1525 and unknown genes.
- Fumarate + Ubiquinol-8 → Ubiquinone-8 + Succinate in the cytosol. fumarate reductase (EC 1.3.99.1), no gene assigned.

Genes: ERR2221341.contigs.RAST.CDS.1188, ERR2221341.contigs.RAST.CDS.1189, ERR2221341.contigs.RAST.CDS.1187, ERR2221341.contigs.RAST.CDS.1525, ERR2221341.contigs.RAST.CDS.486

Subsystem: Citric acid cycle